A KEGG organism pathway
Organism: Haloferax volcanii SVX82 (Prokaryotes > Archaea > Methanobacteriota > Haloferax)
Derived from the reference map by orthology, which does not show that the pathway is active here.

Genes:
- cyse (SVXHx_2613): Serine acetyltransferase [K00640; EC 2.3.1.30]

This pathway is Exopolysaccharide biosynthesis - Haloferax volcanii SVX82.
KEGG pathway hln00543
Class: Metabolism > Glycan biosynthesis and metabolism

Extracellular polysaccharides or exopolysaccharides (EPS) are diverse macromolecules synthesized by microorganisms and secreted into the surrounding environment. Major parts of biofilms for bacterial communities are formed by exopolysaccharides, such as colonic acid, alginate, Psl polysaccharide, poly-N-acetyl-glucosamine and vibrio polysaccharide. Other examples of EPSs include amylovoran and stewartan in plant-pathogenic bacteria, as well as industrially used xanthan.
